Phosphatidylglycerol biosynthesis in Peptacetobacter hiranonis DSM 13275

Class: Phospholipid metabolism. Proteins placed by automatic annotation (unreviewed entries).

Sub-pathway: phosphatidylglycerol from CDP-diacylglycerol
Step 1 of 2: CDP-diacylglycerol--glycerol-3-phosphate 1-phosphatidyltransferase (EC 2.7.8.5). Genes: pgsA (CLOHIR_01233, B6FZC9)
  a CDP-1,2-diacyl-sn-glycerol + sn-glycerol 3-phosphate = a 1,2-diacyl-sn-glycero-3-phospho-(1'-sn-glycero-3'-phosphate) + CMP + H(+) [RHEA:12593]
